Target: Cacna2d3
Organism: Mus musculus (translated from human by orthology)
Evidence: text mining, prediction, high-throughput screens or automatic expansion of pathway diagrams; not curated as such by hand
Identifier: Q9Z1L5
Protein name: Voltage-dependent calcium channel subunit alpha-2/delta-3

Text-mined or predicted regulation:
1. Ar (Androgen receptor) regulates transcription of Cacna2d3 [HTRIdb, ReMap, DoRothEA confidence D; PMID 20610535]
2. Transcription factors without a cited paper, each regulates transcription of Cacna2d3: Ahr, Arnt, Eomes, Esr2, Foxa2, Gata2, Hoxb13, Klf3, Nme2, Pdx1, Pou5f1, Six2, Sox11 [ReMap, DoRothEA confidence D]; Cebpa, Ctcf, E2f1, Egr1, Esr1, Fos, Gata3, Hnf4a, Prdm14, Runx1, Spi1, Tal1, Tfap2c [PAZAR, DoRothEA confidence D]; Foxa1, Foxp1, Sox2 [PAZAR, ReMap, DoRothEA confidence B]; Mafb [JASPAR, ReMap, DoRothEA confidence C]; Stat1 [HOCOMOCO, PAZAR, DoRothEA confidence C]